# Integrated stress response (ISR) signaling pathway - Haloplanus rallus
KEGG pathway hra04156
Organism: Haloplanus rallus (Prokaryotes > Archaea > Methanobacteriota > Haloplanus)
Genes are placed on KEGG's reference pathway by orthology. The organism may not use every step.
Class: Cellular Processes > Cell growth and death

Genes
* EI982_07425: translation initiation factor IF-2 subunit alpha [K03237]
* EI982_15600: translation initiation factor IF-2 subunit beta [K03238]
* EI982_15830: translation initiation factor IF-2 subunit beta [K03238]
* EI982_11580: translation initiation factor IF-2 subunit gamma [K03242]
* EI982_01270: translation initiation factor eIF-2B [K03680]
* EI982_07665: tRNA-Met [K14230]
* EI982_13540: tRNA-Met [K14230]
* EI982_15840: tRNA-Met [K14230]
* dnaK (EI982_01640): molecular chaperone DnaK [K04043]
* EI982_03060: hypothetical protein [K04077; EC 5.6.1.7]
* EI982_06830: thermosome subunit 1 [K04077; EC 5.6.1.7]
* EI982_08160: chaperonin subunit alpha [K04077; EC 5.6.1.7]
* EI982_08165: molecular chaperone Hsp60 [K04077; EC 5.6.1.7]
* EI982_09210: thermosome subunit [K04077; EC 5.6.1.7]
* EI982_13865: thermosome subunit [K04077; EC 5.6.1.7]
